A KEGG organism pathway
Organism: Hymenobacter tibetensis (Prokaryotes > Bacteria > Bacteroidota > Hymenobacter)
Projected from a reference pathway through KEGG orthologs, so not all of it need apply to this organism.

Reaction sequence 1:
1) D-Galactose <=> alpha-D-Galactose (R10619, EC 5.1.3.3). Catalysed by aldose 1-epimerase: MTX78_07365.
2) alpha-D-Galactose => alpha-D-Galactose 1-phosphate. ATP + alpha-D-Galactose <=> ADP + alpha-D-Galactose 1-phosphate (R01092, EC 2.7.1.6). Catalysed by galactokinase: MTX78_07345.
3) alpha-D-Galactose 1-phosphate + UDP-glucose <=> UDP-alpha-D-galactose + D-Glucose 1-phosphate. UDP-glucose + alpha-D-Galactose 1-phosphate <=> D-Glucose 1-phosphate + UDP-alpha-D-galactose (R00955, EC 2.7.7.12). Catalysed by UDPglucose--hexose-1-phosphate uridylyltransferase: MTX78_07340.
4) UDP-alpha-D-galactose <=> UDP-glucose. UDP-glucose <=> UDP-alpha-D-galactose (R00291, EC 5.1.3.2). Catalysed by UDP-glucose 4-epimerase: galE (MTX78_21680).

Further reactions:
  UDP-alpha-D-galactose <=> UDP-alpha-D-galactofuranose (R00505, EC 5.4.99.9). Catalysed by UDP-galactopyranose mutase: glf (MTX78_19195).
  D-Tagatose 6-phosphate <=> D-Tagatose 1,6-bisphosphate. D-Tagatose 6-phosphate + ATP <=> D-Tagatose 1,6-bisphosphate + ADP (R03236, EC 2.7.1.11). Catalysed by 6-phosphofructokinase 1: pfkA (MTX78_13605); 6-phosphofructokinase 2: MTX78_03515.
  D-Tagatose 6-phosphate <=> D-Tagatose 1,6-bisphosphate. CTP + D-Tagatose 6-phosphate <=> CDP + D-Tagatose 1,6-bisphosphate (R03237, EC 2.7.1.11). Catalysed by 6-phosphofructokinase 1: pfkA; 6-phosphofructokinase 2: MTX78_03515.
  D-Tagatose 6-phosphate <=> D-Tagatose 1,6-bisphosphate. UTP + D-Tagatose 6-phosphate <=> UDP + D-Tagatose 1,6-bisphosphate (R03238, EC 2.7.1.11). Catalysed by 6-phosphofructokinase 1: pfkA; 6-phosphofructokinase 2: MTX78_03515.
  D-Tagatose 6-phosphate <=> D-Tagatose 1,6-bisphosphate. ITP + D-Tagatose 6-phosphate <=> IDP + D-Tagatose 1,6-bisphosphate (R03239, EC 2.7.1.11). Catalysed by 6-phosphofructokinase 1: pfkA; 6-phosphofructokinase 2: MTX78_03515.
  Lactose => alpha-D-Glucose + D-Galactose. Lactose + H2O <=> alpha-D-Glucose + D-Galactose (R01678, EC 3.2.1.23). Catalysed by beta-galactosidase: MTX78_05200, MTX78_05205, MTX78_07515, MTX78_08660, MTX78_10930, MTX78_11870, MTX78_22470, MTX78_23795, MTX78_01015, MTX78_01020, MTX78_15095.
  alpha-D-Glucose <=> alpha-D-Glucose 6-phosphate. ATP + alpha-D-Glucose <=> ADP + alpha-D-Glucose 6-phosphate (R01786, EC 2.7.1.2). Catalysed by glucokinase: MTX78_23685, MTX78_24100.
  Galactan => D-Galactose. Galactan + H2O <=> D-Galactose + Galactan (R01105, EC 3.2.1.23). Catalysed by beta-galactosidase: MTX78_05200, MTX78_05205, MTX78_07515, MTX78_08660, MTX78_10930, MTX78_11870, MTX78_22470, MTX78_23795, MTX78_01015, MTX78_01020, MTX78_15095; beta-galactosidase: MTX78_22490, MTX78_22525, MTX78_23800, MTX78_01010.
  alpha-D-Galactosyl-(1->3)-1D-myo-inositol <=> D-Galactose + myo-Inositol. alpha-D-Galactosyl-(1->3)-1D-myo-inositol + H2O <=> myo-Inositol + D-Galactose (R01194, EC 3.2.1.22). Catalysed by alpha-galactosidase: MTX78_07395, MTX78_17985.
  Raffinose => Sucrose. Raffinose + H2O <=> D-Galactose + Sucrose (R01103, EC 3.2.1.22). Catalysed by alpha-galactosidase: MTX78_07395, MTX78_17985.
  Sucrose => D-Glucose + D-Fructose. Sucrose + H2O <=> D-Fructose + D-Glucose (R00801, EC 3.2.1.10, 3.2.1.20, 3.2.1.26). Catalysed by oligo-1,6-glucosidase: MTX78_01075; alpha-glucosidase: MTX78_16690, MTX78_02180; beta-fructofuranosidase: MTX78_07180.
  Raffinose => Melibiose. Raffinose + H2O <=> Melibiose + D-Fructose (R02410, EC 3.2.1.26). Catalysed by beta-fructofuranosidase: MTX78_07180.
  Melibiose => D-Galactose + D-Glucose. Melibiose + H2O <=> D-Galactose + D-Glucose (R01101, EC 3.2.1.22). Catalysed by alpha-galactosidase: MTX78_07395, MTX78_17985.
  Stachyose => D-Galactose + Raffinose. Stachyose + H2O <=> Raffinose + D-Galactose (R03634, EC 3.2.1.22). Catalysed by alpha-galactosidase: MTX78_07395, MTX78_17985.
  Stachyose => D-Gal alpha 1->6D-Gal alpha 1->6D-Glucose. Stachyose + H2O <=> D-Gal alpha 1->6D-Gal alpha 1->6D-Glucose + D-Fructose (R03635, EC 3.2.1.26). Catalysed by beta-fructofuranosidase: MTX78_07180.
  D-Gal alpha 1->6D-Gal alpha 1->6D-Glucose => Melibiose + D-Galactose. D-Gal alpha 1->6D-Gal alpha 1->6D-Glucose + H2O <=> D-Galactose + Melibiose (R05549, EC 3.2.1.22). Catalysed by alpha-galactosidase: MTX78_07395, MTX78_17985.
  D-Glucose 1-phosphate <=> alpha-D-Glucose 6-phosphate (R00959, EC 5.4.2.2). Catalysed by phosphoglucomutase: MTX78_15475.
  3-beta-D-Galactosyl-sn-glycerol <=> Glycerol + D-Galactose. 3-beta-D-Galactosyl-sn-glycerol + H2O <=> D-Galactose + Glycerol (R01104, EC 3.2.1.22). Catalysed by alpha-galactosidase: MTX78_07395, MTX78_17985.
  Epimelibiose <=> D-Mannose + D-Galactose. Epimelibiose + H2O <=> D-Mannose + D-Galactose (R01329, EC 3.2.1.22). Catalysed by alpha-galactosidase: MTX78_07395, MTX78_17985.
  Melibiitol <=> D-Sorbitol + D-Galactose. Melibiitol + H2O <=> D-Sorbitol + D-Galactose (R02926, EC 3.2.1.22). Catalysed by alpha-galactosidase: MTX78_07395, MTX78_17985.

The pathway described above: Galactose metabolism - Hymenobacter tibetensis
KEGG pathway htb00052
Class: Metabolism > Carbohydrate metabolism

Modules complete in this genome:
  Galactose degradation, Leloir pathway, galactose => alpha-D-glucose-1P (M00632)
  UDP-Gal biosynthesis, Gal => UDP-Gal (M00554)
  UDP-Galf biosynthesis, UDP-Glc => UDP-Galf (M01004)
